L-methionine biosynthesis via de novo pathway in Flavobacterium aquaticum

Class: Amino-acid biosynthesis. Proteins placed by automatic annotation (unreviewed entries).

Sub-pathway: L-homocysteine from O-succinyl-L-homoserine
Step 1 of 1. Genes: metZ (B0I03_10636, A0A327YKS5)
  O-succinyl-L-homoserine + hydrogen sulfide = L-homocysteine + succinate [RHEA:27826]

Sub-pathway: L-homoserine from L-aspartate
Step 1 of 3: aspartate kinase (EC 2.7.2.4). Genes: B0I03_106165 (A0A327YJ66)
  L-aspartate + ATP = 4-phospho-L-aspartate + ADP [RHEA:23776]
Step 1 of 3: aspartate kinase (EC 2.7.2.4); homoserine dehydrogenase (EC 1.1.1.3). Genes: B0I03_10637 (A0A327YIT2)
  L-aspartate + ATP = 4-phospho-L-aspartate + ADP [RHEA:23776]
  L-homoserine + NAD(+) = L-aspartate 4-semialdehyde + NADH + H(+) [RHEA:15757]
  L-homoserine + NADP(+) = L-aspartate 4-semialdehyde + NADPH + H(+) [RHEA:15761]
Step 2 of 3: aspartate-semialdehyde dehydrogenase (EC 1.2.1.11). Genes: asd (B0I03_103346, A0A327YS25)
  L-aspartate 4-semialdehyde + phosphate + NADP(+) = 4-phospho-L-aspartate + NADPH + H(+) [RHEA:24284]

Sub-pathway: L-methionine from L-homocysteine (MetH route)
Step 1 of 1: methionine synthase (EC 2.1.1.13). Genes: B0I03_10633 (A0A327YMI8)
  (6S)-5-methyl-5,6,7,8-tetrahydrofolate + L-homocysteine = (6S)-5,6,7,8-tetrahydrofolate + L-methionine [RHEA:11172]
